Gut microbiome atlas model msp_1636: Reactions with no subsystem (part 1 of 2)
Organism: unclassified Prevotella (metagenomic species pangenome msp_1636)
406 reactions.

1. 4-(4-Deoxy-beta-D-gluc-4-enuronosyl)-D-galacturonate lyase, EC 4.2.2.6
   4-(4-Deoxy-beta-D-gluc-4-enuronosyl)-D-galacturonate -> 2 5-Dehydro-4-deoxy-D-glucuronate  (cytosol)

2. CoA:NAD+ oxidoreductase, EC 1.8.1.14
   NADH + H+ + CoA-disulfide -> NAD + 2 CoA  (cytosol)

3. Triphosphate phosphohydrolase, EC 3.6.1.25, 3.6.1.1
   Phosphate + PPi -> H2O + Triphosphate  (cytosol)

4. ATP:polyphosphate phosphotransferase, EC 2.7.4.1
   ADP + H+ + Triphosphate -> ATP + PPi  (cytosol)

5. adenylate kinase (Inorganic triphosphate), EC 2.7.4.3
   AMP + H+ + Triphosphate <-> ADP + PPi  (cytosol)

6. Adenosine 3',5'-bisphosphate 3'(2')-phosphohydrolase, EC 3.1.3.7
   H2O + Adenosine 3-5-bisphosphate -> Phosphate + AMP + H+  (cytosol)

7. S-Adenosyl-L-homocysteine aminohydrolase, EC 3.5.4.28
   NH3 + S-Inosyl-L-homocysteine -> H2O + S-Adenosyl-homocysteine + H+  (cytosol)

8. precorrin-6Y C5,15-methyltransferase (decarboxylating), EC 2.1.1.132
   2 S-Adenosyl-L-methionine + Cobalt-precorrin 6B <-> CO2 + 2 S-Adenosyl-homocysteine + H+ + Cobalt-precorrin 8  (cytosol)

9. uroporphyrinogen methyltransferase, EC 2.1.1.107
   2 S-Adenosyl-L-methionine + UroporphyrinogenIII <-> 2 S-Adenosyl-homocysteine + 4 H+ + Sirohydrochlorin  (cytosol)

10. sirohydrochlorin ferrochelatase
   Fe2+ + Sirohydrochlorin <-> 2 H+ + Siroheme  (cytosol)

11. Biomass_Bacteria
   54.613 H2O + 59.98 ATP + 0.001787 NAD + 4.5e-05 NADH + 0.000335 NADPH + 0.000112 NADP + 0.000168 CoA + 0.01128 NH3 + 0.000223 FAD + 0.000223 Pyridoxal phosphate + 0.000223 S-Adenosyl-L-methionine + 0.000279 Acetyl-CoA + 0.2557 L-Glutamate + 0.000223 Heme + 0.003008 Mn2+ + 0.5953 Glycine + 0.003008 Zn2+ + 0.4991 L-Alanine + 0.2091 GTP + 0.3334 L-Lysine + 0.2342 L-Aspartate + 0.000223 GSH + 0.00376 Sulfate + 0.2874 L-Arginine + 0.1298 CTP + 0.2557 L-Glutamine + 0.2097 L-Serine + 0.000223 TPP + 0.003008 Cu2+ + 0.1493 L-Methionine + 0.1401 UTP + 0.004512 Ca2+ + 0.05523 L-Tryptophan + 0.18 L-Phenylalanine + 0.134 L-Tyrosine + 3.1e-05 Malonyl-CoA + 9.8e-05 Succinyl-CoA + 0.08899 L-Cysteine + 0.000223 Tetrahydrofolate + 0.004512 Cl- + 0.4378 L-Leucine + 0.02481 dATP + 0.03327 Putrescine + 0.0921 L-Histidine + 0.000223 5-10-Methylenetetrahydrofolate + 0.2148 L-Proline + 0.2342 L-Asparagine + 0.003008 Co2+ + 0.4119 L-Valine + 0.2465 L-Threonine + 0.000223 10-Formyltetrahydrofolate + 0.000223 Chorismate + 0.000223 Riboflavin + 0.02561 dGTP + 0.007519 Mg + 0.006744 Spermidine + 0.2823 L-Isoleucine + 0.000223 5-Methyltetrahydrofolate + 0.02561 dCTP + 0.02481 TTP + 0.000223 Siroheme + 5.5e-05 Bactoprenyl diphosphate + 0.006767 Fe2+ + 0.006767 fe3 + 0.001345 two linked disacharide tripeptide murein units (uncrosslinked, middle of chain) + 0.000605 two disacharide linked murein units, tripeptide crosslinked tetrapeptide (A2pm->D-ala) (middle of chain) + 0.005381 two linked disacharide tetrapeptide murein units (uncrosslinked, middle of chain) + 0.005448 two disacharide linked murein units, tetrapeptide corsslinked tetrapeptide (A2pm->D-ala) (middle of chain) + 0.000673 three disacharide linked murein units (tetrapeptide crosslinked tetrapeptide (A2pm->D-ala) & tetrapeptide corsslinked tetrapeptide (A2pm->D-ala)) (middle of chain) -> 59.81 ADP + 58.8062 Phosphate + 0.7498 PPi + 59.81 H+ + Biomass  (cytosol)

12. Acetamide amidohydrolase, EC 3.5.1.4
   H2O + Acetamide -> NH3 + Acetate  (cytosol)

13. Acetyl-CoA:glycine C-acetyltransferase, EC 2.3.1.29
   CoA + 2-Amino-acetoacetate -> Acetyl-CoA + Glycine  (cytosol)

14. Acetyl-CoA:maltose O-acetyltransferase, EC 2.3.1.79
   Acetyl-CoA + Maltose -> CoA + Acetyl-maltose  (cytosol)

15. Acetyl-CoA:kanamycin-B N6'-acetyltransferase, EC 2.3.1.82
   Acetyl-CoA + Bekanamycin -> CoA + H+ + N6'-Acetylkanamycin-B  (cytosol)

16. Acyl-CoA:beta-D-galactoside 6-acetyltransferase, EC 2.3.1.18
   Acetyl-CoA + beta-D-Galactoside -> CoA + 6-Acetyl-beta-D-galactoside  (cytosol)

17. D-glucose O-acetyltransferase, EC 2.3.1.79
   Acetyl-CoA + D-Glucose -> CoA + 6-Acetyl-D-glucose  (cytosol)

18. Spermidine acetyltransferase (N8), EC 2.3.1.57
   Acetyl-CoA + Spermidine -> CoA + H+ + N8-Acetylspermidine  (cytosol)

19. Spermidine acetyltransferase (spermine), EC 2.3.1.57
   2 Acetyl-CoA + Spermine -> 2 CoA + 2 H+ + N1,N12-Diacetylspermine  (cytosol)

20. Acetyl-CoA:histone acetyltransferase, EC 2.3.1.48
   Acetyl-CoA + Histone-L-lysine -> CoA + Acetylhistone  (cytosol)

21. acetyl-CoA:phosphinothricin N-acetyltransferase, EC 2.3.1.183
   Acetyl-CoA + Phosphinothricin <-> CoA + N-Acetylphinothricin  (cytosol)

22. Glycodeoxycholate amidohydrolase, EC 3.5.1.24
   H2O + Glycodeoxycholate <-> Glycine + Deoxycholate  (cytosol)

23. glycine-cleavage complex (lipoamide), mitochondrial, EC 1.4.4.2
   Glycine + H+ + Lipoamide <-> CO2 + S-aminomethyldihydrolipoamide  (cytosol)

24. glycine-cleavage system (lipoamide) irreversible, mitochondrial, EC 2.1.2.10
   Tetrahydrofolate + S-aminomethyldihydrolipoamide <-> NH3 + 5-10-Methylenetetrahydrofolate + Dihydrolipoamide  (cytosol)

25. 5-Methyltetrahyfrofolate:(acceptor) oxidoreductase, EC 1.5.1.20, 1.7.99.5
   5-10-Methylenetetrahydrofolate + FADH2 <-> FAD + 5-Methyltetrahydrofolate  (cytosol)

26. TMDSf, EC 2.1.1.45
   5-10-Methylenetetrahydrofolate + dUMP + FMNH2 <-> FMN + Tetrahydrofolate + dTMP  (cytosol)

27. PDH2, EC 1.2.7.1
   CoA + Pyruvate + FMN + H+ -> CO2 + Acetyl-CoA + FMNH2  (cytosol)

28. 5,6,7,8-Tetrahydrofolate:NAD+ oxidoreductase, EC 1.5.1.3
   NAD + Tetrahydrofolate -> NADH + 3 H+ + Folate  (cytosol)

29. 5,6,7,8-Tetrahydrofolate:NADP+ oxidoreductase, EC 1.5.1.3
   NADP + Tetrahydrofolate -> NADPH + 3 H+ + Folate  (cytosol)

30. Dihydrolipoamide:NAD+ oxidoreductase, EC 1.8.1.4
   NAD + Dihydrolipoamide <-> NADH + H+ + Lipoamide  (cytosol)

31. 3-methyl-2-oxobutanoate:[dihydrolipoyllysine-residue, EC 1.2.4.4
   H+ + 3-Methyl-2-oxobutanoate + Lipoamide -> CO2 + S-(2-Methylpropionyl)-dihydrolipoamide  (cytosol)

32. 4-methyl-2-oxopentanoate:[dihydrolipoyllysine-residue, EC 1.2.4.4
   H+ + 4MOP + Lipoamide -> CO2 + S-(3-Methylbutanoyl)-dihydrolipoamide  (cytosol)

33. (S)-3-Methyl-2-oxopentanoate:[dihydrolipoyllysine-residue, EC 1.2.4.4
   H+ + Lipoamide + 3MOP -> CO2 + S-(2-Methylbutanoyl)-dihydrolipoamide  (cytosol)

34. 4-methyl-2-oxopentanoate:[dihydrolipoyllysine-residue, EC 1.2.4.4
   H+ + 4MOP + Lipoamide -> CO2 + S-(3-Methylbutanoyl)-dihydrolipoamide-E  (cytosol)

35. (S)-3-Methyl-2-oxopentanoate:[dihydrolipoyllysine-residue, EC 1.2.4.4
   H+ + Lipoamide + 3MOP -> CO2 + S-(2-Methylbutanoyl)-dihydrolipoamide-E  (cytosol)

36. thiazole phosphate synthesis (xylulose 5-phosphate), yeast-specific
   Glycine + H+ + L-Cysteine + D-Xylulose5-phosphate + O-Acetyl-L-homoserine -> 3 H2O + CO2 + NH3 + Pyruvate + Acetate + GABA + 4-Methyl-5--2-phosphoethyl-thiazole  (cytosol)

37. Cystathionine L-homocysteine-lyase (deaminating), EC 4.4.1.8
   H2O + Cystathionine <-> NH3 + Pyruvate + Homocysteine  (cytosol)

38. 2-Acetolactate pyruvate-lyase (carboxylating), EC 2.2.1.6
   TPP + ALCTT <-> Pyruvate + 2-Hydroxyethyl-ThPP  (cytosol)

39. rxn05938, EC 1.2.7.1
   CoA + Pyruvate + Oxidizedferredoxin -> CO2 + Acetyl-CoA + H+ + Reducedferredoxin  (cytosol)

40. L-Glutamate:ferredoxin oxidoreductase (transaminating), EC 1.4.7.1
   2 L-Glutamate + Oxidizedferredoxin <-> 2-Oxoglutarate + L-Glutamine + 2 H+ + Reducedferredoxin  (cytosol)

41. 4-Hydroxy-L-glutamate:2-oxoglutarate aminotransferase, EC 2.6.1.23, 2.6.1.1
   2-Oxoglutarate + 4-Hydroxy-L-glutamate <-> L-Glutamate + 4-Hydroxy-2-oxoglutarate  (cytosol)

42. 10-Formyltetrahydrofolate:L-glutamate ligase (ADP-forming), EC 6.3.2.12, 6.3.2.17
   ATP + L-Glutamate + 10-Formyltetrahydrofolate -> ADP + Phosphate + H+ + 10-Formyl-THF-L-glutamate  (cytosol)

43. 10-Formyltetrahydrofolyl L-glutamate:L-glutamate gamma-ligase, EC 6.3.2.17
   ATP + L-Glutamate + 10-Formyl-THF-L-glutamate -> ADP + Phosphate + H+ + 10-Formyl-THF-polyglutamate  (cytosol)

44. 2-oxoglutarate synthase (rev), EC 1.2.7.3
   CO2 + H+ + Succinyl-CoA + Reducedferredoxin <-> CoA + 2-Oxoglutarate + Oxidizedferredoxin  (cytosol)

45. rxn11732, EC 1.1.1.95
   NADH + 2-Oxoglutarate + H+ -> NAD + 2-Hydroxyglutarate  (cytosol)

46. Ferredoxin:NADP+ oxidoreductase, EC 1.18.1.2
   NADP + H+ + Reducedferredoxin <-> NADPH + Oxidizedferredoxin  (cytosol)

47. 2-oxobutanoate:ferredoxin 2-oxidoreductase (CoA-propionylating), EC 1.2.7.1, 1.2.7.2
   CoA + 2-Oxobutyrate + Oxidizedferredoxin <-> CO2 + H+ + Propionyl-CoA + Reducedferredoxin  (cytosol)

48. 3-(indol-3-yl)pyruvate:ferredoxin oxidoreductase, EC 1.2.7.8
   CO2 + H+ + S-2-(Indol-3-yl)acetyl-CoA + Reducedferredoxin -> CoA + Indolepyruvate + Oxidizedferredoxin  (cytosol)

49. rxn90004, EC 2.7.1.40
   Pyruvate + dCTP <-> Phosphoenolpyruvate + dCDP  (cytosol)

50. CTP:pyruvate O2-phosphotransferase, EC 2.7.1.40
   Phosphoenolpyruvate + CDP -> Pyruvate + CTP  (cytosol)

51. rxn90005, EC 2.7.1.40
   Pyruvate + TTP <-> Phosphoenolpyruvate + dTDP  (cytosol)

52. UTP:pyruvate O2-phosphotransferase, EC 2.7.1.40
   UDP + Phosphoenolpyruvate -> Pyruvate + UTP  (cytosol)

53. UTP:D-fructose-6-phosphate 1-phosphotransferase, EC 2.7.1.11
   UTP + D-fructose-6-phosphate -> UDP + D-fructose-1,6-bisphosphate  (cytosol)

54. UTP:Sedoheptulose 7-phosphate 1-phosphotransferase, EC 2.7.1.11
   UTP + Sedoheptulose7-phosphate -> UDP + Sedoheptulose 1,7-bisphosphate  (cytosol)

55. UDP-N-acetylglucosamine diphosphorylase, EC 2.7.7.23
   UTP + N-Acetyl-D-glucosamine1-phosphate <-> PPi + UDP-N-acetyl-D-galactosamine  (cytosol)

56. UDP-N-acetyl-D-galactosamine pyrophosphohydrolase (periplasm), EC 3.6.1.45
   H2O + UDP-N-acetyl-D-galactosamine -> UMP + N-Acetyl-D-galactosamine 1-phosphate  (cytosol)

57. UDPMurAc(oyl-L-Ala-D-gamma-Glu-L-Lys-D-Ala-D-Ala):undecaprenyl-, EC 2.7.8.13
   Undecaprenylphosphate + UDP-N-acetylmuramoyl-L-alanyl-D-glutamyl-L-lysyl-D-alanyl-D-alanine <-> UMP + N-acetylmuramoyl-L-alanyl-D-glutamyl-L-lysyl-D-alanyl-D-alanine-diphosphoundecaprenol  (cytosol)

58. UDP-N-acetylglucosamine-N-acetylmuramyl-(pentapeptide)pyrophosphoryl-undecaprenol N-acetylglucosamine transferase, EC 2.4.1.227
   UDP-N-acetylglucosamine + N-acetylmuramoyl-L-alanyl-D-glutamyl-L-lysyl-D-alanyl-D-alanine-diphosphoundecaprenol <-> UDP + Undecaprenyl-diphospho-N-acetylmuramoyl-(N-acetylglucosamine)-L-alanyl-D-glutamyl-L-lysyl-D-alanyl-D-alanine  (cytosol)

59. Undecaprenyl-diphospho-N-acetylmuramoyl-(N-acetylglucosamine)-, EC 6.3.1.2
   ATP + NH3 + Undecaprenyl-diphospho-N-acetylmuramoyl-(N-acetylglucosamine)-L-alanyl-D-glutamyl-L-lysyl-D-alanyl-D-alanine -> ADP + Phosphate + H+ + Undecaprenyl-diphospho-N-acetylmuramoyl-(N-acetylglucosamine)-L-alanyl-D-glutaminyl-L-lysyl-D-alanyl-D-alanine  (cytosol)

60. N-acetyl-D-galactosamine 1-phosphatase (periplasm), EC 3.1.3.10
   H2O + N-Acetyl-D-galactosamine 1-phosphate -> Phosphate + H+ + N-Acetyl-D-chondrosamine  (cytosol)

61. ITP:pyruvate O2-phosphotransferase, EC 2.7.1.40
   Phosphoenolpyruvate + IDP -> Pyruvate + ITP  (cytosol)

62. ITP:D-fructose-6-phosphate 1-phosphotransferase, EC 2.7.1.11
   ITP + D-fructose-6-phosphate -> IDP + D-fructose-1,6-bisphosphate  (cytosol)

63. adentylate kinase (ITP), EC 2.7.4.3
   AMP + ITP <-> ADP + IDP  (cytosol)

64. ITP:Sedoheptulose 7-phosphate 1-phosphotransferase, EC 2.7.1.11
   ITP + Sedoheptulose7-phosphate -> IDP + Sedoheptulose 1,7-bisphosphate  (cytosol)

65. CTP:D-fructose-6-phosphate 1-phosphotransferase, EC 2.7.1.11
   CTP + D-fructose-6-phosphate -> CDP + D-fructose-1,6-bisphosphate  (cytosol)

66. CTP:Sedoheptulose 7-phosphate 1-phosphotransferase, EC 2.7.1.11
   CTP + Sedoheptulose7-phosphate -> CDP + Sedoheptulose 1,7-bisphosphate  (cytosol)

67. CDP-diacylglycerol synthetase (n-C12:0), EC 2.7.7.41
   CTP + 1,2-didodecanoyl-sn-glycerol 3-phosphate <-> PPi + CDP-1,2-didodecanoylglycerol  (cytosol)

68. Phosphatidylserine syntase (n-C12:0), EC 2.7.8.8
   L-Serine + CDP-1,2-didodecanoylglycerol -> CMP + H+ + phosphatidylserine didodecanoyl  (cytosol)

69. CDP-diacylglycerol synthetase (n-C14:0), EC 2.7.7.41
   CTP + 1,2-ditetradecanoyl-sn-glycerol 3-phosphate <-> PPi + CDP-1,2-ditetradecanoylglycerol  (cytosol)

70. Phosphatidylserine syntase (n-C14:0), EC 2.7.8.8
   L-Serine + CDP-1,2-ditetradecanoylglycerol -> CMP + H+ + phosphatidylserine ditetradecanoyl  (cytosol)

71. CDP-diacylglycerol synthetase (n-C14:1), EC 2.7.7.41
   CTP + 1,2-ditetradec-7-enoyl-sn-glycerol 3-phosphate <-> PPi + CDP-1,2-ditetradec-7-enoylglycerol  (cytosol)

72. Phosphatidylserine syntase (n-C14:1), EC 2.7.8.8
   L-Serine + CDP-1,2-ditetradec-7-enoylglycerol -> CMP + H+ + phosphatidylserine ditetradec-7-enoyl  (cytosol)

73. CDP-diacylglycerol synthetase (n-C16:0), EC 2.7.7.41
   CTP + 1,2-dihexadecanoyl-sn-glycerol 3-phosphate <-> PPi + CDP-1,2-dihexadecanoylglycerol  (cytosol)

74. Phosphatidylserine syntase (n-C16:0), EC 2.7.8.8
   L-Serine + CDP-1,2-dihexadecanoylglycerol -> CMP + H+ + phosphatidylserine dihexadecanoyl  (cytosol)

75. CDP-diacylglycerol synthetase (n-C16:1), EC 2.7.7.41
   CTP + 1,2-dihexadec-9-enoyl-sn-glycerol 3-phosphate <-> PPi + CDP-1,2-dihexadec-9-enoylglycerol  (cytosol)

76. Phosphatidylserine syntase (n-C16:1), EC 2.7.8.8
   L-Serine + CDP-1,2-dihexadec-9-enoylglycerol -> CMP + H+ + phosphatidylserine dihexadec-9-enoyl  (cytosol)

77. CDP-diacylglycerol synthetase (n-C18:0), EC 2.7.7.41
   CTP + 1,2-dioctadecanoyl-sn-glycerol 3-phosphate <-> PPi + CDP-1,2-dioctadecanoylglycerol  (cytosol)

78. Phosphatidylserine syntase (n-C18:0), EC 2.7.8.8
   L-Serine + CDP-1,2-dioctadecanoylglycerol -> CMP + H+ + phosphatidylserine dioctadecanoyl  (cytosol)

79. CDP-diacylglycerol synthetase (n-C18:1), EC 2.7.7.41
   CTP + 1,2-dioctadec-11-enoyl-sn-glycerol 3-phosphate <-> PPi + CDP-1,2-dioctadec-11-enoylglycerol  (cytosol)

80. Phosphatidylserine syntase (n-C18:1), EC 2.7.8.8
   L-Serine + CDP-1,2-dioctadec-11-enoylglycerol -> CMP + H+ + phosphatidylserine dioctadec-11-enoyl  (cytosol)

81. ribonucleoside-triphosphate reductase (CTP) (flavodoxin)
   CTP + flavodoxin (reduced) <-> H2O + dCTP + flavodoxin (oxidized)  (cytosol)

82. flavodoxin reductase (NADPH), EC 1.18.1.2
   NADPH + H+ + flavodoxin (oxidized) <-> NADP + flavodoxin (reduced)  (cytosol)

83. ribonucleoside-triphosphate reductase (ATP) (flavodoxin)
   ATP + flavodoxin (reduced) <-> H2O + dATP + flavodoxin (oxidized)  (cytosol)

84. rxn90003, EC 2.7.2.3
   H+ + dATP + 3-Phosphoglycerate <-> dADP + 1,3-Bisphospho-D-glycerate  (cytosol)

85. rxn90002, EC 2.7.2.3
   H+ + 3-Phosphoglycerate + dGTP <-> 1,3-Bisphospho-D-glycerate + dGDP  (cytosol)

86. mevalonate kinase (ctp), EC 2.7.1.36
   CTP + Mevalonic acid -> CDP + 5-phosphomevalonate  (cytosol)

87. phosphopantothenate-cysteine ligase, EC 6.3.2.5
   CTP + L-Cysteine + 4-phosphopantothenate -> Phosphate + H+ + CDP + (R)-4'-Phosphopantothenoyl-L-cysteine  (cytosol)

88. isoheptadecanoyl-phosphatidate cytidylyltransferase, EC 2.7.7.41
   CTP + 1,2-diisoheptadecanoyl-sn-glycerol 3-phosphate <-> PPi + CDP-1,2-diisoheptadecanoylglycerol  (cytosol)

89. isoheptadecanoyl-CDPdiacylglycerol-serine O-phosphatidyltransferase, EC 2.7.8.8
   L-Serine + CDP-1,2-diisoheptadecanoylglycerol -> CMP + H+ + Diisoheptadecanoylphosphatidylserine  (cytosol)

90. anteisoheptadecanoyl-phosphatidate cytidylyltransferase, EC 2.7.7.41
   CTP + 1,2-dianteisoheptadecanoyl-sn-glycerol 3-phosphate <-> PPi + CDP-1,2-dianteisoheptadecanoylglycerol  (cytosol)

91. anteisoheptadecanoyl-CDPdiacylglycerol-serine O-phosphatidyltransferase, EC 2.7.8.8
   L-Serine + CDP-1,2-dianteisoheptadecanoylglycerol -> CMP + H+ + Dianteisoheptadecanoylphosphatidylserine  (cytosol)

92. isotetradecanoyl-phosphatidate cytidylyltransferase, EC 2.7.7.41
   CTP + 1,2-diisotetradecanoyl-sn-glycerol 3-phosphate <-> PPi + CDP-1,2-diisotetradecanoylglycerol  (cytosol)

93. isotetradecanoyl-CDPdiacylglycerol-serine O-phosphatidyltransferase, EC 2.7.8.8
   L-Serine + CDP-1,2-diisotetradecanoylglycerol -> CMP + H+ + Diisotetradecanoylphosphatidylserine  (cytosol)

94. isopentadecanoyl-phosphatidate cytidylyltransferase, EC 2.7.7.41
   CTP + 1,2-diisopentadecanoyl-sn-glycerol 3-phosphate <-> PPi + CDP-1,2-diisopentadecanoylglycerol  (cytosol)

95. isopentadecanoyl-CDPdiacylglycerol-serine O-phosphatidyltransferase, EC 2.7.8.8
   L-Serine + CDP-1,2-diisopentadecanoylglycerol -> CMP + H+ + Diisopentadecanoylphosphatidylserine  (cytosol)

96. anteisopentadecanoyl-phosphatidate cytidylyltransferase, EC 2.7.7.41
   CTP + 1,2-dianteisopentadecanoyl-sn-glycerol 3-phosphate <-> PPi + CDP-1,2-dianteisopentadecanoylglycerol  (cytosol)

97. anteisopentadecanoyl-CDPdiacylglycerol-serine O-phosphatidyltransferase, EC 2.7.8.8
   L-Serine + CDP-1,2-dianteisopentadecanoylglycerol -> CMP + H+ + Dianteisopentadecanoylphosphatidylserine  (cytosol)

98. isohexadecanoyl-phosphatidate cytidylyltransferase, EC 2.7.7.41
   CTP + 1,2-diisohexadecanoyl-sn-glycerol 3-phosphate <-> PPi + CDP-1,2-diisohexadecanoylglycerol  (cytosol)

99. isohexadecanoyl-CDPdiacylglycerol-serine O-phosphatidyltransferase, EC 2.7.8.8
   L-Serine + CDP-1,2-diisohexadecanoylglycerol -> CMP + H+ + Diisohexadecanoylphosphatidylserine  (cytosol)

100. (S)-2-Aceto-2-hydroxybutanoate pyruvate-lyase (carboxylating), EC 2.2.1.6
   2-Oxobutyrate + 2-Hydroxyethyl-ThPP -> TPP + 2-Aceto-2-hydroxybutanoate  (cytosol)

101. D-xylulose-5-phosphate:thiamin diphosphate, EC 2.2.1.1, 2.2.1.3
   TPP + D-Xylulose5-phosphate <-> Glyceraldehyde3-phosphate + 2-(1,2-Dihydroxyethyl)-TPP  (cytosol)

102. D-Sedoheptulose-7-phosphate:thiamin diphosphate, EC 2.2.1.1
   TPP + Sedoheptulose7-phosphate <-> ribose-5-phosphate + 2-(1,2-Dihydroxyethyl)-TPP  (cytosol)

103. thiamin diphosphatase, extracellular, EC 3.1.3.2
   2 H2O + TPP -> 2 Phosphate + 2 H+ + Thiamin  (cytosol)

104. Taurodeoxycholate amidohydrolase, EC 3.5.1.24
   H2O + Taurodeoxycholate <-> Taurine + Deoxycholate  (cytosol)

105. D-Mannose-6-phosphate ketol-isomerase, EC 5.3.1.8
   D-mannose-6-phosphate <-> D-fructose-6-phosphate  (cytosol)

106. Pyrophosphate:D-fructose-6-phosphate 1-phosphotransferase, EC 2.7.1.90
   PPi + D-fructose-6-phosphate -> Phosphate + H+ + D-fructose-1,6-bisphosphate  (cytosol)

107. D-Glucose-6-phosphate ketol-isomerase, EC 5.3.1.9
   D-glucose-6-phosphate <-> D-fructose-6-phosphate  (cytosol)

108. trans-1,2-dihydrobenzene-1,2-diol:NADP+ oxidoreductase, EC 1.3.1.20
   NADP + trans-1,2-Dihydrobenzene-1,2-diol -> NADPH + H+ + Catechol  (cytosol)

109. 1L-myo-Inositol-1-phosphate lyase (isomerizing), EC 5.5.1.4
   Inositol 1-phosphate <-> D-glucose-6-phosphate  (cytosol)

110. rxn11511, EC 3.5.-.-
   H2O + Fructoselysine 6-phosphate <-> L-Lysine + D-glucose-6-phosphate  (cytosol)

111. Lysyl-tRNA synthetase, EC 6.1.1.6
   ATP + L-Lysine + H+ + tRNA(Lys) -> PPi + AMP + L-Lysine-tRNA (Lys)  (cytosol)

112. Glycerophosphodiester glycerophosphohydrolase, EC 3.1.4.46
   H2O + Glycerophosphodiester -> Alcohol + Glycerol-3-phosphate  (cytosol)

113. thiol-containing-reductant:hydroperoxide oxidoreductase, EC 1.11.1.15
   H2O + Alcohol + R-S-S-R -> 2 RSH + ROOH  (cytosol)

114. thiol-containing-reductant:hydroperoxide oxidoreductase, EC 1.11.1.15
   2 RSH + ROOH <-> H2O + ROH + R-S-S-R  (cytosol)

115. Glycerone phosphate phosphohydrolase (alkaline optimum), EC 3.1.3.1
   H2O + Glycerone-phosphate -> Phosphate + H+ + Glycerone  (cytosol)

116. sn-Glycero-3-phospho-1-inositol glycerophosphohydrolase, EC 3.1.4.44, 3.1.4.46
   H2O + sn-glycero-3-Phospho-1-inositol -> Glycerol-3-phosphate + L-Inositol  (cytosol)

117. S-(5-deoxy-D-ribos-5-yl)-L-homocysteine homocysteine-lyase, EC 4.4.1.21
   H2O + S-Ribosylhomocysteine -> D-Ribose + Homocysteine  (cytosol)

118. Cellobiose 2-epimerase, EC 5.1.3.11
   CELB <-> D-Glucosyl-D-mannose  (cytosol)

119. alpha-D-Glucosiduronate glucuronohydrolase, EC 3.2.1.139
   H2O + alpha-D-Glucuronoside -> Alcohol + Glucuronate  (cytosol)

120. Bilirubin beta-diglucuronide glucuronosohydrolase, EC 1.-.-.-, 3.2.1.31
   2 H2O + 6 H+ + Bilirubin-bisglucuronoside + Donor <-> 2 Glucuronate + D-Urobilinogen + Oxidized donor  (cytosol)

121. Lactose 6-phosphate galactohydrolase, EC 3.2.1.23
   H2O + Lactose-6-phosphate -> Phosphate + H+ + LACT  (cytosol)

122. Lactose galactohydrolase, EC 3.2.1.108, 3.2.1.23
   H2O + LACT -> D-Glucose + Galactose  (cytosol)

123. xylose isomerase, EC 5.3.1.5
   D-Glucose <-> D-Fructose  (cytosol)

124. ATP:D-fructose 6-phosphotransferase, EC 2.7.1.1, 2.7.1.4
   ATP + D-Fructose -> ADP + D-fructose-6-phosphate  (cytosol)

125. Amylomaltase (maltohexaose), EC 2.4.1.25
   Maltose + Maltohexaose <-> D-Glucose + Maltoheptaose  (cytosol)

126. Glucokinase, EC 2.7.1.2
   ATP + D-Glucose -> ADP + beta-D-Glucose 6-phosphate  (cytosol)

127. beta-glucosidase (methyl-alpha-D-glucoside), EC 3.2.1.21
   H2O + alpha-Methyl-D-glucoside <-> D-Glucose + Methanol  (cytosol)

128. beta-glucosidase, EC 3.2.1.21
   H2O + beta-Methylglucoside <-> D-Glucose + Methanol  (cytosol)

129. Protein-L-glutamate-O4-methyl-ester acylhydrolase, EC 3.1.1.61
   H2O + Protein glutamate methyl ester <-> H+ + Methanol + Protein glutamate  (cytosol)

130. S-Adenosyl-L-methionine:protein-L-glutamate O-methyltransferase, EC 2.1.1.80
   S-Adenosyl-L-methionine + Protein glutamate -> S-Adenosyl-homocysteine + Protein glutamate methyl ester  (cytosol)

131. aldose-1-epimerase, EC 5.1.3.3
   beta D-Galactose <-> Galactose  (cytosol)

132. butanoate:NAD+ delta2-oxidoreductase, EC 1.3.1.31
   NADH + H+ + 2-Butenoate -> NAD + Butyrate  (cytosol)

133. N-Acyl-O-acetylneuraminate O-acetylesterase, EC 3.1.1.53
   H2O + N-Acetyl-O-acetylneuraminate -> Acetate + H+ + Neu5Ac  (cytosol)

134. Pyrimidine-5'-nucleotide phosphoribo(deoxyribo)hydrolase, EC 3.2.2.10
   H2O + Pyrimidine 5'-nucleotide -> 3 H+ + ribose-5-phosphate + Pyrimidine  (cytosol)

135. Purine nucleoside:orthophosphate ribosyltransferase, EC 2.4.2.1
   Phosphate + H+ + Nebularine <-> Purine + Ribose 1-phosphate  (cytosol)

136. Shikimate:NADP+ 5-oxidoreductase, EC 1.1.1.25
   NADPH + H+ + 5-Dehydroshikimate -> NADP + Shikimate  (cytosol)

137. 2-Propyn-1-al:NAD+ oxidoreductase, EC 1.2.1.3
   H2O + NAD + 2-Propyn-1-al -> NADH + 2 H+ + Propynoate  (cytosol)

138. dTDPglucose 4-epimerase, EC 5.1.3.2
   dTDPglucose <-> dTDP-galactose  (cytosol)

139. 2-Acetolactate methylmutase, EC 5.4.99.3, 1.1.1.86
   2-Oxo-3-hydroxyisovalerate -> ALCTT  (cytosol)

140. 3'-Ribonucleotide phosphohydrolase, EC 3.1.3.6
   H2O + 3'-Ribonucleotide -> Phosphate + H+ + Ribonucleoside  (cytosol)

141. Nucleoside-2',3'-cyclic-phosphate 3'-nucleotidohydrolase, EC 3.1.4.16
   H2O + 2',3'-Cyclic nucleotide -> Nucleoside 3'-phosphate  (cytosol)

142. Hydrogen selenide:NADP+ oxidoreductase, EC 1.8.1.2
   4 NADPH + 2 H+ + Selenite -> 3 H2O + 4 NADP + Selenide  (cytosol)

143. Galactosylglycerol galactohydrolase, EC 3.2.1.23
   H2O + Galactosylglycerol -> Glycerol + Galactose  (cytosol)

144. Digalactosylceramide galactohydrolase, EC 3.2.1.22
   H2O + Digalactosylceramide -> Galactose + Cerebroside  (cytosol)

145. L-Glutaminyl-peptide gamma-gluramyltransferase (cyclizing), EC 2.3.2.5
   H+ + L-Glutaminyl-peptide -> NH3 + 5-Oxoprolyl-peptide  (cytosol)

146. N-Acetylmuramoyl-Ala amidohydrolase, EC 3.5.1.28
   H2O + N-Acetylmuramoyl-Ala <-> L-Alanine + N-Acetyl-D-muramoate  (cytosol)

147. N-Acetylmuramoyl-Ala amidohydrolase, EC 3.5.1.28
   H2O + N-Acetylmuramoyl-Ala <-> L-Alanine + N-Acetylmuramate  (cytosol)

148. O-Succinylbenzoyl-CoA 1,4-dihydroxy-2-naphthoate-lyase, EC 4.1.3.36
   Succinylbenzoyl-CoA -> CoA + 1-4-Dihydroxy-2-naphthoate  (cytosol)

149. 3-Phospho-D-erythronate hydro-lyase, EC 4.2.1.11
   3-Phospho-D-erythronate <-> H2O + Phosphoenol-4-deoxy-3-tetrulosonate  (cytosol)

150. (S)-4-Amino-5-oxopentanoate:NADP+ 5-oxidoreductase, EC 1.2.1.41
   NADP + Phosphate + L-Glutamate1-semialdehyde <-> NADPH + L-Glutamyl 1-phosphate  (cytosol)

151. UDPgalactose:beta-D-galactosyl-1,4-N-acetyl-D-glucosamine, EC 2.4.1.87
   UDP-galactose + N-Acetyllactosamine <-> UDP + alpha-D-Galactosyl-1,3-beta-D-galactosyl-1,4-N-acetyl-D-glucosamine  (cytosol)

152. UDPgalactose:beta-D-galactosyl-beta-1,4-N-acetyl-D-glucosaminyl-, EC 2.4.1.87
   UDP-galactose + beta-D-Galactosyl-beta-1,4-N-acetyl-D-glucosaminylglycopeptide <-> UDP + alpha-D-Galactosyl-1,3-D-galactosylbeta-1,4-N-acetyglucosaminyl- glycopeptide  (cytosol)

153. ATP:L-methione S-adenosyltransferase, EC 2.5.1.6
   H2O + ATP + Selenomethionine <-> Phosphate + PPi + Se-Adenosylselenomethionine  (cytosol)

154. dTDP-6-deoxy-L-mannose:NADP+ 4-oxidoreductase, EC 1.1.1.133
   NADPH + H+ + GDP-4-oxo-L-rhamnose -> NADP + GDP-L-rhamnose  (cytosol)

155. rxn03282, EC 1.1.1.1
   NAD + 5beta-Cholestane-3alpha,7alpha,26-triol <-> NADH + H+ + 3alpha,7alpha-Dihydroxy-5beta-cholestan-26-al  (cytosol)

156. 3alpha,7alpha-Dihydroxy-5beta-cholestan-26-al:NAD+ oxidoreductase, EC 1.2.1.3
   H2O + NAD + 3alpha,7alpha-Dihydroxy-5beta-cholestan-26-al -> NADH + 2 H+ + 3alpha,7alpha-Dihydroxy-5beta-cholestanate  (cytosol)

157. Bilirubin beta-diglucuronide glucuronosohydrolase, EC 3.2.1.31
   2 H2O + 4 H+ + Bilirubin-bisglucuronoside -> 2 Glucuronate + D-Urobilinogen  (cytosol)

158. Undecaprenyl-diphospho-N-acetylmuramoyl-(N-acetylglucosamine)-, EC 6.3.1.2
   ATP + NH3 + Undecaprenyl-diphospho-N-acetylmuramoyl--N-acetylglucosamine-L-ala-D-glu-meso-2-6-diaminopimeloyl-D-ala-D-ala -> ADP + Phosphate + H+ + Undecaprenyl-diphospho-N-acetylmuramoyl-(N-acetylglucosamine)-L-alanyl-D-glutaminyl-meso-2,6-diaminopimeloyl-D-alanyl-D-alanine  (cytosol)

159. Gal-beta1->3GalNAc-beta1->4Gal-beta1->4Glc-beta1->1'Cer, EC 3.2.1.23
   H2O + GA1 -> Galactose + GA2  (cytosol)

160. rxn03548, EC 1.1.1.1
   trans-3-Chloro-2-propene-1-ol -> 2 H+ + 3-Chloroallyl aldehyde  (cytosol)

161. ADPglucose:sn-glycerol-3-phosphate 2-beta-D-glucosyltransferase, EC 1.2.1.3
   H2O + 3-Chloroallyl aldehyde -> 3 H+ + cis-3-Chloroacrylic acid  (cytosol)

162. rxn03549, EC 1.1.1.1
   cis-3-Chloro-2-propene-1-ol -> 2 H+ + 3-Chloroallyl aldehyde  (cytosol)

163. trans-hexaprenyltranstransferase, EC 2.5.1.30
   Isopentenyldiphosphate + all-trans-Hexaprenyl diphosphate -> PPi + all-trans-Heptaprenyl diphosphate  (cytosol)

164. rxn12008, EC 2.5.1.-
   Isopentenyldiphosphate + all-trans-Heptaprenyl diphosphate -> PPi + Farnesylfarnesylgeraniol  (cytosol)

165. (E)-octaprenyl-diphosphate:isopentenyl-diphosphate, EC 2.5.1.11
   Isopentenyldiphosphate + Farnesylfarnesylgeraniol -> PPi + Solanesyl diphosphate  (cytosol)

166. (E)-nonaprenyl-diphosphate:isopentenyl-diphosphatenonaprenyltranstransferase, EC 2.5.1.-
   Isopentenyldiphosphate + Solanesyl diphosphate -> PPi + all trans Decaprenyl diphosphate  (cytosol)

167. di-trans,poly-cis-decaprenyl-diphosphate:isopentenyl-diphosphate, EC 2.5.1.31
   Isopentenyldiphosphate + all trans Decaprenyl diphosphate -> PPi + Bactoprenyl diphosphate  (cytosol)

168. murein polymerizing transglycosylase 2 (three linked units)
   Undecaprenyl-diphospho-N-acetylmuramoyl--N-acetylglucosamine-L-ala-D-glu-meso-2-6-diaminopimeloyl-D-ala-D-ala + two linked disacharide pentapeptide murein units (uncrosslinked, middle of chain) <-> Bactoprenyl diphosphate + three linked disacharide pentapeptide murein units (uncrosslinked, middle of chain)  (cytosol)

169. murein crosslinking transpeptidase 1A:(A2pm->D-ala) (periplasm)
   three linked disacharide pentapeptide murein units (uncrosslinked, middle of chain) <-> 2 D-Alanine + three disacharide linked murein units (pentapeptide crosslinked tetrapeptide (A2pm->D-ala) tetrapeptide corsslinked tetrapeptide (A2pm->D-ala)) (middle of chain)  (cytosol)

170. murein D,D-carboxypeptidase (murein5px4p) (periplasm), EC 3.4.16.4
   H2O + two disacharide linked murein units, pentapeptide crosslinked tetrapeptide (A2pm->D-ala) (middle of chain) <-> D-Alanine + two disacharide linked murein units, tetrapeptide corsslinked tetrapeptide (A2pm->D-ala) (middle of chain)  (cytosol)

171. murein D,D-carboxypeptidase (murein5px4px4p) (periplasm), EC 3.4.16.4
   H2O + three disacharide linked murein units (pentapeptide crosslinked tetrapeptide (A2pm->D-ala) tetrapeptide corsslinked tetrapeptide (A2pm->D-ala)) (middle of chain) <-> D-Alanine + three disacharide linked murein units (tetrapeptide crosslinked tetrapeptide (A2pm->D-ala) & tetrapeptide corsslinked tetrapeptide (A2pm->D-ala)) (middle of chain)  (cytosol)

172. murein D,D-carboxypeptidase (murein5p5p) (periplasm), EC 3.4.16.4
   H2O + two linked disacharide pentapeptide murein units (uncrosslinked, middle of chain) <-> D-Alanine + two linked disacharide pentapeptide and tetrapeptide murein units (uncrosslinked, middle of chain)  (cytosol)

173. murein D,D-carboxypeptidase (murein5p4p) (periplasm), EC 3.4.16.4
   H2O + two linked disacharide pentapeptide and tetrapeptide murein units (uncrosslinked, middle of chain) <-> D-Alanine + two linked disacharide tetrapeptide murein units (uncrosslinked, middle of chain)  (cytosol)

174. murein D,D-carboxypeptidase (murein5p3p) (periplasm), EC 3.4.16.4
   H2O + two linked disacharide pentapeptide and tripeptide murein units (uncrosslinked, middle of chain) <-> D-Alanine + two linked disacharide tetrapeptide and tripeptide murein units (uncrosslinked, middle of chain)  (cytosol)

175. murein L,D-carboxypeptidase (murein4p4p) (periplasm), EC 3.4.17.13
   H2O + two linked disacharide tetrapeptide murein units (uncrosslinked, middle of chain) <-> D-Alanine + two linked disacharide tetrapeptide and tripeptide murein units (uncrosslinked, middle of chain)  (cytosol)

176. murein L,D-carboxypeptidase (murein4p3p) (periplasm), EC 3.4.17.13
   H2O + two linked disacharide tetrapeptide and tripeptide murein units (uncrosslinked, middle of chain) <-> D-Alanine + two linked disacharide tripeptide murein units (uncrosslinked, middle of chain)  (cytosol)

177. murein D,D-endopeptidase (murein5px4p) (periplasm)
   H2O + two disacharide linked murein units, pentapeptide crosslinked tetrapeptide (A2pm->D-ala) (middle of chain) <-> two linked disacharide pentapeptide and tetrapeptide murein units (uncrosslinked, middle of chain)  (cytosol)

178. nitric oxide, NAD(P)H2:oxygen oxidoreductase, EC 1.14.12.17
   NADH + 2 O2 + 2 NO -> NAD + H+ + 2 Nitrate  (cytosol)

179. nitric oxide, NADPH2:oxygen oxidoreductase, EC 1.14.12.17
   NADPH + 2 O2 + 2 NO -> NADP + H+ + 2 Nitrate  (cytosol)

180. L-serine:NADP+ 3-oxidoreductase, EC 1.1.1.276
   NADPH + H+ + 2-Aminomalonate semialdehyde -> NADP + L-Serine  (cytosol)

181. 2,3-Dihydroxybenzoate:L-serine ligase, EC 6.3.2.14
   ATP + L-Serine + 2,3-Dihydroxybenzoate -> ADP + Phosphate + H+ + 2,3-Dihydroxy-N-benzoyl-L-serine  (cytosol)

182. 2,3-Dihydroxybenzoate:L-serine ligase, EC 6.3.2.14
   ATP + L-Serine + 2,3-Dihydroxybenzoate -> PPi + AMP + 2,3-Dihydroxy-N-benzoyl-L-serine  (cytosol)

183. Phosphatidylserine syntase (Ecoli), EC 2.7.8.8
   L-Serine + CDP-diacylglycerol -> CMP + phosphatidylserine (Ecoli)  (cytosol)

184. rxn04866, EC 1.1.1.271
   NADPH + H+ + GDP-4-keto-6-L-deoxygalactose -> NADP + GDP-L-fucose  (cytosol)

185. GDP-L-fucose:beta-D-galactosyl-R 2-fucosyltransferase, EC 2.4.1.69
   GDP-L-fucose + beta-D-Galactosyl-R <-> GDP + alpha-L-Fucosyl-1,2-beta-D-galactosyl-R  (cytosol)

186. CoA:NADP+ oxidoreductase, EC 1.8.1.14
   NADPH + H+ + CoA-disulfide -> NADP + 2 CoA  (cytosol)

187. 5'-ribonucleotide phosphohydrolase, EC 3.1.3.5
   H2O + 5'-Ribonucleotide -> Phosphate + H+ + Ribonucleoside  (cytosol)

188. FACOAL140(ISO), EC 6.2.1.3
   ATP + CoA + H+ + fa1 -> PPi + AMP + fa1coa  (cytosol)

189. isotetradecanoyl-1-acylglycerol-3-phosphate O-acyltransferase, EC 2.3.1.51
   fa1coa + 1-isotetradecanoyl-sn-glycerol 3-phosphate -> CoA + 1,2-diisotetradecanoyl-sn-glycerol 3-phosphate  (cytosol)

190. FACOAL150(anteiso), EC 6.2.1.3
   ATP + CoA + H+ + fa4 -> PPi + AMP + fa4coa  (cytosol)

191. anteisopentadecanoyl-1-acylglycerol-3-phosphate O-acyltransferase, EC 2.3.1.51
   fa4coa + 1-anteisopentadecanoyl-sn-glycerol 3-phosphate -> CoA + 1,2-dianteisopentadecanoyl-sn-glycerol 3-phosphate  (cytosol)

192. FACOAL150(ISO), EC 6.2.1.3
   ATP + CoA + H+ + fa3 -> PPi + AMP + fa3coa  (cytosol)

193. isopentadecanoyl-1-acylglycerol-3-phosphate O-acyltransferase, EC 2.3.1.51
   fa3coa + 1-isopentadecanoyl-sn-glycerol 3-phosphate -> CoA + 1,2-diisopentadecanoyl-sn-glycerol 3-phosphate  (cytosol)

194. FACOAL160(ISO), EC 6.2.1.3
   ATP + CoA + H+ + fa6 -> PPi + AMP + fa6coa  (cytosol)

195. isohexadecanoyl-1-acylglycerol-3-phosphate O-acyltransferase, EC 2.3.1.51
   fa6coa + 1-isohexadecanoyl-sn-glycerol 3-phosphate -> CoA + 1,2-diisohexadecanoyl-sn-glycerol 3-phosphate  (cytosol)

196. FACOAL170(anteiso), EC 6.2.1.3
   ATP + CoA + H+ + fa12 -> PPi + AMP + fa12coa  (cytosol)

197. anteisoheptadecanoyl-1-acylglycerol-3-phosphate O-acyltransferase, EC 2.3.1.51
   fa12coa + 1-anteisoheptadecanoyl-sn-glycerol 3-phosphate -> CoA + 1,2-dianteisoheptadecanoyl-sn-glycerol 3-phosphate  (cytosol)

198. FACOAL170(ISO), EC 6.2.1.3
   ATP + CoA + H+ + fa11 -> PPi + AMP + fa11coa  (cytosol)

199. isoheptadecanoyl-1-acylglycerol-3-phosphate O-acyltransferase, EC 2.3.1.51
   fa11coa + 1-isoheptadecanoyl-sn-glycerol 3-phosphate -> CoA + 1,2-diisoheptadecanoyl-sn-glycerol 3-phosphate  (cytosol)

200. Chloride:hydrogen-peroxide oxidoreductase, EC 1.11.1.10
   H2O2 + 2 Cl- + 2 RH <-> 2 H2O + 2 RCl  (cytosol)

201. chloride:hydrogen-peroxide oxidoreductase, EC 1.11.1.10
   H2O2 + Cl- + RH <-> 2 H2O + RCl  (cytosol)

202. rxn05778, EC 1.4.1.1, 1.4.1.2, 1.4.1.3, 1.4.1.4, 1.4.1.5, 1.4.1.7, 1.4.1.8, 1.4.1.9, 1.4.1.10, 1.4.1.12, 1.4.1.15, 1.4.1.19, 1.4.1.20
   NADH + NH3 + 2-Oxo acid -> H2O + NAD + alpha-Amino acid  (cytosol)

203. rxn05779, EC 1.4.1.1, 1.4.1.2, 1.4.1.3, 1.4.1.4, 1.4.1.5, 1.4.1.7, 1.4.1.8, 1.4.1.9, 1.4.1.10, 1.4.1.12, 1.4.1.15, 1.4.1.19, 1.4.1.20
   NADPH + NH3 + 2-Oxo acid -> H2O + NADP + alpha-Amino acid  (cytosol)

204. Aldehyde:NAD+ oxidoreductase, EC 1.2.1.3
   H2O + NAD + RCHO -> NADH + Carboxylic acid + 2 H+  (cytosol)

205. 3-Acylpyruvate acylhydrolase, EC 3.7.1.5
   H2O + 3-Acylpyruvate -> Pyruvate + Carboxylic acid + H+  (cytosol)